Organism: Prevotella corporis. Proteins placed by automatic annotation (unreviewed entries).

Sub-pathway: D-glyceraldehyde 3-phosphate and glycerone phosphate from D-glucose
Step 2 of 4: glucose-6-phosphate isomerase (EC 5.3.1.9). Genes: pgi (HMPREF3226_00161, A0A133QMZ1)
  alpha-D-glucose 6-phosphate = beta-D-fructose 6-phosphate [RHEA:11816]
Step 3 of 4: diphosphate--fructose-6-phosphate 1-phosphotransferase (EC 2.7.1.90). Genes: pfp (HMPREF3226_00731, A0A133QH96)
  beta-D-fructose 6-phosphate + diphosphate = beta-D-fructose 1,6-bisphosphate + phosphate + H(+) [RHEA:13613]
Step 3 of 4: 6-phosphofructokinase (EC 2.7.1.11). Genes: pfkA (HMPREF3226_02316, A0A133PWB7)
  beta-D-fructose 6-phosphate + ATP = beta-D-fructose 1,6-bisphosphate + ADP + H(+) [RHEA:16109]

Sub-pathway: D-glyceraldehyde 3-phosphate from glycerone phosphate
Step 1 of 1: triose-phosphate isomerase (EC 5.3.1.1). Genes: tpiA (HMPREF3226_00107, A0A133QQK5)
  D-glyceraldehyde 3-phosphate = dihydroxyacetone phosphate [RHEA:18585]

Sub-pathway: pyruvate from D-glyceraldehyde 3-phosphate
Step 2 of 5: phosphoglycerate kinase (EC 2.7.2.3). Genes: pgk (HMPREF3226_01973, A0A133PZ79)
  (2R)-3-phosphoglycerate + ATP = (2R)-3-phospho-glyceroyl phosphate + ADP [RHEA:14801]
Step 3 of 5: phosphoglycerate mutase (2,3-diphosphoglycerate-dependent) (EC 5.4.2.11); phosphoglycerate mutase (2,3-diphosphoglycerate-independent) (EC 5.4.2.12). Genes: gpmI (HMPREF3226_01338, A0A133Q9G2)
  (2R)-2-phosphoglycerate = (2R)-3-phosphoglycerate [RHEA:15901]
Step 4 of 5: phosphopyruvate hydratase (EC 4.2.1.11). Genes: eno (HMPREF3226_02388, A0A133PVS7)
  (2R)-2-phosphoglycerate = phosphoenolpyruvate + H2O [RHEA:10164]
Step 5 of 5: pyruvate kinase (EC 2.7.1.40). Genes: HMPREF3226_00443 (A0A133QLD0)
  pyruvate + ATP = phosphoenolpyruvate + ADP + H(+) [RHEA:18157]

Pathway: glycolysis (carbohydrate degradation) in Prevotella corporis.
